One subsystem of EMBL GEMs Streptomyces vietnamensis GIM4 0001, a genome-scale metabolic model of Streptomyces vietnamensis GIM4 0001: 12 reactions and 17 genes.
The model file names no subsystems; reactions are grouped by the subsystem or pathway that their identifiers have in BiGG, VMH, KEGG or MetaCyc, so a group may be only a fragment of its pathway.

reaction | equation | compartment | EC | gene rule | PMID
Folate reductase | Nicotinamide adenine dinucleotide phosphate - reduced + Folate -> 7,8-Dihydrofolate + Nicotinamide adenine dinucleotide phosphate | cytosol | 1.5.1.3 | WP_041133428.1 | -
Glycolaldehyde dehydrogenase | Glycolaldehyde + H2O + Nicotinamide adenine dinucleotide -> Glycolate + 2 H+ + Nicotinamide adenine dinucleotide - reduced | cytosol | 1.2.1.21 | WP_041129868.1 or WP_041130922.1 or WP_041133049.1 or WP_052498968.1 or WP_052499503.1 | -
2-amino-4-hydroxy-6-hydroxymethyldihydropteridine diphosphokinase | ATP + 2 Amino 4 hydroxy 6 hydroxymethyl 7 8 dihydropteridine -> AMP + H+ + 2 Amino 4 hydroxy 6 hydroxymethyl 7 8 dihydropteridine diphosphate | cytosol | - | WP_041129851.1 | -
Dihydropteroate synthase | 4-Aminobenzoate + 2 Amino 4 hydroxy 6 hydroxymethyl 7 8 dihydropteridine diphosphate -> Dihydropteroate + Diphosphate | cytosol | 2.5.1.15 | WP_041129849.1 or WP_041131092.1 | -
Formyltetrahydrofolate deformylase | 10-Formyltetrahydrofolate + H2O -> Formate + H+ + 5,6,7,8-Tetrahydrofolate | cytosol | 3.5.1.10 | WP_041130633.1 or WP_041132988.1 | -
Glycine Cleavage System | Glycine + Nicotinamide adenine dinucleotide + 5,6,7,8-Tetrahydrofolate -> CO2 + 5,10-Methylenetetrahydrofolate + Nicotinamide adenine dinucleotide - reduced + Ammonium | cytosol | 2.1.2.10 | WP_041130071.1 | -
Methylenetetrahydrofolate dehydrogenase (NADP) | 5,10-Methylenetetrahydrofolate + Nicotinamide adenine dinucleotide phosphate <-> 5,10-Methenyltetrahydrofolate + Nicotinamide adenine dinucleotide phosphate - reduced | cytosol | 1.5.1.5 | WP_041130854.1 or WP_041133111.1 | -
Methenyltetrahydrofolate cyclohydrolase | H2O + 5,10-Methenyltetrahydrofolate <-> 10-Formyltetrahydrofolate + H+ | cytosol | 3.5.4.9 | WP_041130854.1 or WP_041133111.1 | -
Methylenetetrahydrofolate dehydrogenase  NAD | 5,10-Methylenetetrahydrofolate + Nicotinamide adenine dinucleotide -> 5,10-Methenyltetrahydrofolate + Nicotinamide adenine dinucleotide - reduced | cytosol | 1.5.1.15 | WP_041127995.1 or WP_041130854.1 or WP_041133111.1 | -
5,10-methylenetetrahydrofolate reductase (NADH) | 2 H+ + 5,10-Methylenetetrahydrofolate + Nicotinamide adenine dinucleotide - reduced -> 5-Methyltetrahydrofolate + Nicotinamide adenine dinucleotide | cytosol | 1.5.1.20 | WP_041127737.1 | -
5,10-methylenetetrahydrofolate reductase (NADH) | H+ + 5,10-Methylenetetrahydrofolate + Nicotinamide adenine dinucleotide - reduced -> 5-Methyltetrahydrofolate + Nicotinamide adenine dinucleotide | cytosol | 1.5.1.20 | WP_041127737.1 | -
5 10 methylenetetrahydrofolatereductase  NADPH | 2 H+ + 5,10-Methylenetetrahydrofolate + Nicotinamide adenine dinucleotide phosphate - reduced -> 5-Methyltetrahydrofolate + Nicotinamide adenine dinucleotide phosphate | cytosol | 1.5.1.20 | WP_041128800.1 | -

Genes: WP_041129849.1, WP_041131092.1, WP_041133428.1, WP_041130633.1, WP_041132988.1, WP_041129868.1, WP_041130922.1, WP_041133049.1, WP_052498968.1, WP_052499503.1, WP_041130071.1, WP_041129851.1, WP_041130854.1, WP_041133111.1, WP_041127995.1, WP_041127737.1, WP_041128800.1

Subsystem: Folate Metabolism